Pyruvate fermentation in Clostridium sulfidigenes

Class: Fermentation. Proteins placed by automatic annotation (unreviewed entries).

Sub-pathway: formate from pyruvate
Step 1 of 1: formate C-acetyltransferase (EC 2.3.1.54). Genes: IO99_18035 (A0A084J7D0)
  formate + acetyl-CoA = pyruvate + CoA [RHEA:11844]
